AGORA2 Ruminococcus lactaris ATCC 29176: Peptide metabolism
Organism: Ruminococcus lactaris ATCC 29176
18 reactions and 2 genes.

1. Hydrolysis of L-alanyl-L-aspartate (ALAASP1c), EC 3.4.11.23
   L-alanyl-L-aspartate + H2O ⇌ L-alanine + L-aspartate  (cytosol)
   Genes: 471875.6.peg.1305 or 471875.6.peg.2333

2. Hydrolysis of L-alanyl-L-glutamine (ALAGLN1c), EC 3.4.11.23
   L-alanyl-L-glutamine + H2O ⇌ L-alanine + L-glutamine  (cytosol)
   Genes: 471875.6.peg.1305 or 471875.6.peg.2333

3. Hydrolysis of L-alanyl-L-glutamate (ALAGLU1c), EC 3.4.11.23
   L-alanyl-L-glutamate + H2O ⇌ L-alanine + L-glutamate  (cytosol)
   Genes: 471875.6.peg.1305 or 471875.6.peg.2333

4. Hydrolysis of L-alanylglycine (ALAGLY1c), EC 3.4.11.23
   L-alanylglycine + H2O ⇌ L-alanine + Glycine  (cytosol)
   Genes: 471875.6.peg.1305 or 471875.6.peg.2333

5. Hydrolysis of L-alanyl-L-histidine (ALAHIS1c), EC 3.4.11.23
   L-alanyl-L-histidine + H2O ⇌ L-alanine + L-histidine  (cytosol)
   Genes: 471875.6.peg.1305 or 471875.6.peg.2333

6. Hydrolysis of L-alanyl-L-leucine (ALALEU1c), EC 3.4.11.23
   L-alanyl-L-leucine + H2O ⇌ L-alanine + L-leucine  (cytosol)
   Genes: 471875.6.peg.1305 or 471875.6.peg.2333

7. Hydrolysis of L-alanyl-L-threonine (ALATHR1c), EC 3.4.11.23
   L-alanyl-L-threonine + H2O ⇌ L-alanine + L-threonine  (cytosol)
   Genes: 471875.6.peg.1305 or 471875.6.peg.2333

8. Hydrolysis of L-methionyl-L-alanine (METALA1c), EC 3.4.11.23
   H2O + L-methionyl-L-alanine ⇌ L-alanine + L-methionine  (cytosol)
   Genes: 471875.6.peg.1305 or 471875.6.peg.2333

9. Hydrolysis of Glycyl-L-methionine (GLYMET1c), EC 3.4.11.23
   Glycyl-L-methionine + H2O ⇌ Glycine + L-methionine  (cytosol)
   Genes: 471875.6.peg.1305 or 471875.6.peg.2333

10. Hydrolysis of Glycyl-L-asparagine (GLYASN1c), EC 3.4.11.23
   Glycyl-L-asparagine + H2O ⇌ L-asparagine + Glycine  (cytosol)
   Genes: 471875.6.peg.1305 or 471875.6.peg.2333

11. Hydrolysis of Glycyl-L-aspartate (GLYASP1c), EC 3.4.11.23
   Glycyl-L-aspartate + H2O ⇌ L-aspartate + Glycine  (cytosol)
   Genes: 471875.6.peg.1305 or 471875.6.peg.2333

12. Hydrolysis of Glycyl-L-glutamine (GLYGLN1c), EC 3.4.11.23
   Glycyl-L-glutamine + H2O ⇌ L-glutamine + Glycine  (cytosol)
   Genes: 471875.6.peg.1305 or 471875.6.peg.2333

13. Hydrolysis of Glycyl-L-glutamate (GLYGLU1c), EC 3.4.11.23
   Glycyl-L-glutamate + H2O ⇌ L-glutamate + Glycine  (cytosol)
   Genes: 471875.6.peg.1305 or 471875.6.peg.2333

14. Hydrolysis of Glycylleucine (GLYLEUHYDROc), EC 3.4.11.2
   Glycylleucine + H2O ⇌ Glycine + L-leucine  (cytosol)
   Genes: 471875.6.peg.1305 or 471875.6.peg.2333

15. Hydrolysis of Glycylphenylalanine (GLYPHEHYc), EC 3.4.11.2
   Glycylphenylalanine + H2O ⇌ Glycine + L-phenylalanine  (cytosol)
   Genes: 471875.6.peg.1305 or 471875.6.peg.2333

16. Hydrolysis of Prolylglycine (GLYPROPRO1c), EC 3.4.13.18
   Glycylproline + H2O ⇌ Glycine + L-proline  (cytosol)
   Genes: 471875.6.peg.1305 or 471875.6.peg.2333

17. Hydrolysis of Glycyl-L-tyrosine (GLYTYR1c), EC 3.4.11.23
   Glycyl-L-tyrosine + H2O ⇌ Glycine + L-tyrosine  (cytosol)
   Genes: 471875.6.peg.1305 or 471875.6.peg.2333

18. Gly-Cys aminopeptidase (AMPTASEGC)
   Gly-Cys + H2O → L-cysteine + Glycine  (cytosol)
   Genes: 471875.6.peg.1305 or 471875.6.peg.2333

Genes: 471875.6.peg.1305, 471875.6.peg.2333